Oxalate degradation in Streptomyces agglomeratus

Class: Metabolic intermediate degradation. Proteins placed by automatic annotation (unreviewed entries).

Sub-pathway: CO(2) and formate from oxalate
Step 1 of 2: formyl-CoA transferase (EC 2.8.3.16). Genes: frc (AS594_06345, A0A1E5P3M1)
  formyl-CoA + oxalate = oxalyl-CoA + formate [RHEA:16545]
